MapMan bin: Carbohydrate metabolism > nucleotide sugar biosynthesis > UDP-D-xylose biosynthesis
Species: Brassica oleracea
Database: MapMan bin assignment (PLAZA 5.0)
Identifier: 3.13.5
Parent bin: Carbohydrate metabolism > nucleotide sugar biosynthesis
Child terms with annotated genes: Carbohydrate metabolism > nucleotide sugar biosynthesis > UDP-D-xylose biosynthesis > UDP-D-glucuronic acid decarboxylase (12); Carbohydrate metabolism > nucleotide sugar biosynthesis > UDP-D-xylose biosynthesis > UDP-D-apiose / UPD-D-xylose synthetase (4)

Carbohydrate metabolism > nucleotide sugar biosynthesis > UDP-D-xylose biosynthesis > UDP-D-glucuronic acid decarboxylase (12):
BolC1t03280H BolC2t07360H BolC3t13832H BolC4t23745H BolC4t24575H BolC4t25475H BolC4t27321H BolC4t28773H BolC6t38011H BolC8t50488H BolC8t51338H BolC8t51341H

Carbohydrate metabolism > nucleotide sugar biosynthesis > UDP-D-xylose biosynthesis > UDP-D-apiose / UPD-D-xylose synthetase (4):
BolC5t29389H, BolC4t27236H, BolC8t47158H, BolC8t52542H
